Pathway: Hippo signaling pathway - fly - Alexandromys fortis (reed vole)
KEGG pathway mfot04391
Organism: Alexandromys fortis (reed vole) (Eukaryotes > Animals > Mammals > Rodents)
The steps and any description are KEGG's general ones. This genome's genes are matched to them by orthology.
Class: Environmental Information Processing > Signal transduction

Interactions and regulation (reference wiring, genes placed by orthology)
  Key: -> activation, -| inhibition, => induced expression, =| repressed expression, --- binding, -+- dissociation, ..> indirect effect, -/- lost interaction, ... state change.
  Csnk1e -> Fat4 (phosphorylation)
  Lix1l -> Fat4
  Llgl2/Llgl1 -| Prkci
  Actg1/Actb/126505916 [ACTB_G1] -| Lats2/Lats1 (indirect effect)
  Lats2/Lats1 -| Yap1 (phosphorylation)
  Rere --- Fat4
  Fjx1 -> Fat4
  Tp63 -> Stk3
  Stk3 -> Lats2/Lats1; Mob1b (phosphorylation)
  Mapk8/Mapk10/Mapk9 -| Lats2/Lats1 (indirect effect)
  Nf2 --- Wwc1
  Nf2 -> Sav1
  Wwc1 -> Sav1
  the complex of Yap1 + Tead2 group (Tead2, Tead4, Tead1, Tead3, 126490789 [TEAD]) => Ccne1/Ccne2; Myc; Wwc1; Fjx1; Wnt1
  Llgl2/Llgl1 -| Yap1 (indirect effect)
  the complex of Tshz3/Tshz2/Tshz1 + Yap1 => Myc

Genes
  Wnt1 (126493761): proto-oncogene Wnt-1 [K03209]
  126494768: serine/threonine-protein phosphatase 2A regulatory subunit A [K03456]
  Ppp2r1b (126510088): serine/threonine-protein phosphatase 2A regulatory subunit A [K03456]
  Pard3 (126504718): partitioning defective 3 homolog isoform X1 [K04237]
  Ppp2r2a (126488391): serine/threonine-protein phosphatase 2A regulatory subunit B [K04354]
  Ppp2r2d (126498301): serine/threonine-protein phosphatase 2A regulatory subunit B [K04354]
  Ppp2r2c (126500734): serine/threonine-protein phosphatase 2A regulatory subunit B [K04354]
  126503888: serine/threonine-protein phosphatase 2A regulatory subunit B [K04354]
  Ppp2r2b (126514495): serine/threonine-protein phosphatase 2A regulatory subunit B [K04354]
  Myc (126503554): myc proto-oncogene protein [K04377]
  Ppp2cb (126504430): serine/threonine-protein phosphatase 2A catalytic subunit beta isoform [K04382; EC 3.1.3.16]
  Ppp2ca (126510980): serine/threonine-protein phosphatase 2A catalytic subunit alpha isoform [K04382; EC 3.1.3.16]
  Stk3 (126513415): serine/threonine kinase 3 [K04412]
  Mapk8 (126500615): mitogen-activated protein kinase 8 isoform X1 [K04440; EC 2.7.11.24]
  Mapk10 (126509741): mitogen-activated protein kinase 10 isoform X1 [K04440; EC 2.7.11.24]
  Mapk9 (126511413): mitogen-activated protein kinase 9 isoform X1 [K04440; EC 2.7.11.24]
  Smad1 (126513249): mothers against decapentaplegic homolog 1 [K04676]
  Rere (126508146): arginine-glutamic acid dipeptide repeats protein isoform X1 [K05628]
  Actg1 (126500538): actin, cytoplasmic 2 [K05692]
  126505916: LOW QUALITY PROTEIN: actin-like [K05692]
  Actb (126514350): actin, cytoplasmic 1 [K05692]
  Prkci (126492706): protein kinase C iota type [K06069; EC 2.7.11.13]
  Pals1 (126511448): MAGUK p55 subfamily member 5 [K06091]
  Pard6b (126487410): LOW QUALITY PROTEIN: partitioning defective 6 homolog beta [K06093]
  Pard6a (126502444): partitioning defective 6 homolog alpha isoform X1 [K06093]
  Pard6g (126515399): partitioning defective 6 homolog gamma isoform X1 [K06093]
  Llgl2 (126500371): LLGL scribble cell polarity complex component 2 [K06094]
  Llgl1 (126514659): lethal(2) giant larvae protein homolog 1 [K06094]
  Mpdz (126510744): multiple PDZ domain protein [K06095]
  Ccne1 (126489924): G1/S-specific cyclin-E1 [K06626]
  Ccne2 (126515997): G1/S-specific cyclin-E1 [K06626]
  Ywhae (126492421): 14-3-3 protein epsilon [K06630]
  Mob1b (126506439): MOB kinase activator 1B [K06685]
  Lats2 (126507603): serine/threonine-protein kinase LATS2 [K08791; EC 2.7.11.1]
  Lats1 (126513297): serine/threonine-protein kinase LATS1 [K08791; EC 2.7.11.1]
  Csnk1e (126515770): casein kinase I isoform X1 [K08960; EC 2.7.11.1]
  Tshz3 (126489916): teashirt homolog 3 [K09236]
  Tshz2 (126508009): teashirt homolog 2 isoform X1 [K09236]
  Tshz1 (126515385): teashirt homolog 1 [K09236]
  Tead2 (126488183): transcriptional enhancer factor TEF-4 [K09448]
  Tead4 (126488485): transcriptional enhancer factor TEF-3 isoform X1 [K09448]
  Tead1 (126490756): transcriptional enhancer factor TEF-1 isoform X1 [K09448]
  126490789: transcriptional enhancer factor TEF-3-like [K09448]
  Tead3 (126500110): transcriptional enhancer factor TEF-5 [K09448]
  Tp63 (126512302): tumor protein 63 isoform X1 [K10149]
  Dlg1 (126512159): disks large protein 1 [K12076]
  Scrib (126503406): protein scribble [K16175]
  126500949: 14-3-3 protein beta/theta/zeta [K16197]
  Ywhaq (126501311): 14-3-3 protein beta/theta/zeta [K16197]
  Ywhab (126506985): 14-3-3 protein beta/theta/zeta [K16197]
  Ywhaz (126513294): 14-3-3 protein beta/theta/zeta [K16197]
  Fat4 (126499274): protocadherin Fat 4 [K16669]
  Lix1l (126490091): LIX1-like protein [K16673]
  Fjx1 (126504712): four-jointed box protein 1 [K16674]
  Zdhhc14 (126497604): palmitoyltransferase ZDHHC14 isoform X1 [K16675; EC 2.3.1.225]
  Zdhhc18 (126506469): palmitoyltransferase ZDHHC18 isoform X1 [K16675; EC 2.3.1.225]
  Lpp (126512300): lipoma-prefererred partner [K16676]
  Nf2 (126500804): merlin isoform X1 [K16684]
  Wwc1 (126499386): protein KIBRA [K16685]
  Sav1 (126508344): scaffold protein salvador [K16686]
  Yap1 (126513677): transcriptional coactivator YAP1 [K16687]
  Dlg5 (126491554): discs large protein 5 [K24050]
